D-alanine biosynthesis in Brevibacterium marinum

Class: Amino-acid biosynthesis. Proteins placed by automatic annotation (unreviewed entries).

Sub-pathway: D-alanine from L-alanine
Step 1 of 1: alanine racemase (EC 5.1.1.1). Genes: BKA07_001659 (A0A846RRH6)
  L-alanine = D-alanine [RHEA:20249]
